Target: S1pr1
Organism: Rattus norvegicus (translated from human by orthology)
Evidence: text mining, prediction, high-throughput screens or automatic expansion of pathway diagrams; not curated as such by hand
Identifier: P48303
Protein name: Sphingosine 1-phosphate receptor 1

Text-mined or predicted regulation:
1. Rps6ka3 acts on S1pr1 [NetworKIN; PMID 17570479]
2. Src (Proto-oncogene tyrosine-protein kinase Src) acts on S1pr1 [Sparser; PMID 32585303]
3. Atf6 (Cyclic AMP-dependent transcription factor ATF-6 alpha) induces transcription of S1pr1 [ExTRI; PMID 17307147, 21355074]
4. Fos (Protein c-Fos) induces transcription of S1pr1 [ExTRI; PMID 23955082, 24342046]
5. Cebpb (CCAAT/enhancer-binding protein beta) induces transcription of S1pr1 [ExTRI; PMID 23955082]
6. Esr1 induces transcription of S1pr1 [ExTRI; PMID 15940264]
7. Fli1 induces transcription of S1pr1 [ExTRI; PMID 20228226]
8. Foxo1 (Forkhead box protein O1) induces transcription of S1pr1 [ARACNe-GTEx, GEREDB, KEGG, DoRothEA confidence D; PMID 18713968]
9. Nfkb1 induces transcription of S1pr1 [ExTRI; PMID 17307147]
10. Pitx2 (Pituitary homeobox 2) induces transcription of S1pr1 [ExTRI; PMID 20702813]
11. Transcription factors without a cited paper, each regulates transcription of S1pr1: A0A8I5ZMQ8, E2f4 [PAZAR, DoRothEA confidence D]; Ets1 [ARACNe-GTEx, PAZAR, DoRothEA confidence D]; Gata2 [ENCODE-proximal, PAZAR, DoRothEA confidence D]
12. Phosphorylation at Tyr144 by Src [Sparser; PMID 32585303]
13. Phosphorylation at Thr237 by Prkca [KEA; PMID 17570479]; Rps6ka3 [KEA; PMID 17570479]